UDP-alpha-D-xylose biosynthesis in Geodermatophilus africanus

Class: Nucleotide-sugar biosynthesis. Proteins placed by automatic annotation (unreviewed entries).

Other members. Genes: SAMN05660209_02038 (A0A1H3GXW7), SAMN05660209_05143 (A0A1H3REF8)
